A KEGG organism pathway
Organism: Moschus berezovskii (Chinese forest musk deer) (Eukaryotes > Animals > Mammals > Artiodactyla)
Derived from the reference map by orthology, which does not show that the pathway is active here.

## Interactions and regulation (reference wiring, genes placed by orthology)
  Key: -> activation, -| inhibition, => induced expression, =| repressed expression, --- binding, -+- dissociation, ..> indirect effect, -/- lost interaction, ... state change.
  PRNP ... PRNP
  PRNP --- NCAM2/NCAM1; LAMC1
  PRNP -> STIP1; FYN
  PRNP -> SOD1 (indirect effect)
  PRNP -| BAX (indirect effect)
  STIP1 -> 3',5'-Cyclic AMP
  3',5'-Cyclic AMP -> PRKACA/PRKACB
  PRNP --- HSPA5
  Calcium cation -> PPP3CC group (PPP3CC, PPP3CA, PPP3CB, PPP3R1)
  PPP3CC group -> BAD (dephosphorylation)
  PRNP -| HSPA5
  PRNP -> RYR1/RYR2/RYR3; ITPR1/ITPR2/ITPR3 (indirect effect)
  HSPA5 -| EIF2AK3
  EIF2AK3 -> EIF2S1
  EIF2S1 -> ATF4/129540547 [ATF4]
  ATF4/129540547 [ATF4] => DDIT3
  PRNP -| CACNA1B group (CACNA1B, CACNA1C, CACNA1D, CACNA1F, CACNA1S)
  PRNP -| the complex of PSMA6 group (PSMA6, PSMA2, PSMA4, PSMA8, PSMA7, PSMA5, PSMA1, PSMA3, PSMB6, PSMB7, PSMB3, PSMB2, PSMB5, PSMB1, PSMB4, 129562506 [PSMA3]) + PSMC2 group (PSMC2, PSMC1, PSMC4, PSMC6, PSMC3, PSMC5, PSMD2, PSMD1, PSMD3, PSMD9, PSMD12, PSMD11, PSMD6, PSMD7, PSMD13, PSMD14, PSMD8, ADRM1, 129549582 [PSMD4], 129548374 [PSMD4])
  APAF1 -> CASP9
  CASP9 -> CASP3
  CYCS/129536239 [CYC]/129538389 [CYC] -> CASP9
  PRNP ... PRNP
  PRNP ... PRNP
  PRNP -> NOTCH1 (indirect effect)
  PRNP -> CAV1/CAV2/CAV3
  CAV1/CAV2/CAV3 -> FYN
  FYN -> PIK3CD group (PIK3CD, PIK3CB, PIK3R2, PIK3R1, PIK3R3)
  PIK3CD group -> PRKCD
  PRKCD -> the complex of CYBB + CYBA + NCF1 + NCF2 + RAC1 group (RAC1, RAC2, 129539810 [RAC1], 129554914 [RAC1]) + NCF4
  the complex of CYBB + CYBA + NCF1 + NCF2 + RAC1 group + NCF4 -> MAPK1/MAPK3
  the complex of CYBB + CYBA + NCF1 + NCF2 + RAC1 group + NCF4 -> Hydrogen peroxide/Superoxide
  MAPK1/MAPK3 -> CREB1 group (CREB1, ATF2, ATF4, CREB3, CREB3L3, CREB3L2, CREB3L4, CREB3L1, CREB5, ATF6B, 129540547 [ATF4])
  CREB1 group => EGR1
  EGR1 => CCL5
  PRNP -> GSK3B; CSNK2A2/CSNK2A1/CSNK2B
  CSNK2A2/CSNK2A1/CSNK2B -| KIF5A group (KIF5A, KIF5B, KIF5C, KLC4, KLC1, KLC3, KLC2) (phosphorylation)
  GSK3B -| KIF5A group (phosphorylation)

## Genes
  PRNP (129559932): major prion protein [K05634]
  NCAM2 (129553178): neural cell adhesion molecule 2 isoform X1 [K06491]
  NCAM1 (129554339): neural cell adhesion molecule 1 isoform X1 [K06491]
  LAMC1 (129551306): laminin subunit gamma-1 [K05635]
  SOD1 (129552765): superoxide dismutase [Cu-Zn] [K04565; EC 1.15.1.1]
  STIP1 (129548827): stress-induced-phosphoprotein 1 [K09553]
  PRKACA (129558401): cAMP-dependent protein kinase catalytic subunit alpha isoform X1 [K04345; EC 2.7.11.11]
  PRKACB (129540637): cAMP-dependent protein kinase catalytic subunit beta isoform X1 [K04345; EC 2.7.11.11]
  BAX (129546572): apoptosis regulator BAX isoform X1 [K02159]
  FYN (129561305): tyrosine-protein kinase Fyn isoform X1 [K05703; EC 2.7.10.2]
  GRIN1 (129539066): glutamate receptor ionotropic, NMDA 1 [K05208]
  GRIN2A (129545368): glutamate receptor ionotropic, NMDA 2A [K05209]
  GRIN2B (129536255): glutamate receptor ionotropic, NMDA 2B [K05210]
  GRIN2C (129538079): glutamate receptor ionotropic, NMDA 2C isoform X1 [K05211]
  GRIN2D (129546598): glutamate receptor ionotropic, NMDA 2D [K05212]
  GRIN3B (129558929): glutamate receptor ionotropic, NMDA 3B [K05214]
  CACNA1B (129539723): voltage-dependent N-type calcium channel subunit alpha-1B [K04849]
  CACNA1C (129535727): voltage-dependent L-type calcium channel subunit alpha-1C [K04850]
  CACNA1D (129547932): voltage-dependent L-type calcium channel subunit alpha-1D isoform X1 [K04851]
  CACNA1F (129564275): voltage-dependent L-type calcium channel subunit alpha-1F [K04853]
  CACNA1S (129551192): voltage-dependent L-type calcium channel subunit alpha-1S [K04857]
  HSPA5 (129539411): endoplasmic reticulum chaperone BiP [K09490; EC 5.6.1.10]
  EIF2AK3 (129539222): eukaryotic translation initiation factor 2-alpha kinase 3 isoform X1 [K08860; EC 2.7.11.1]
  EIF2S1 (129562722): eukaryotic translation initiation factor 2 subunit 1 isoform X1 [K03237]
  ATF4 (129536687): cyclic AMP-dependent transcription factor ATF-4 [K04374]
  129540547: LOW QUALITY PROTEIN: cyclic AMP-dependent transcription factor ATF-4-like [K04374]
  DDIT3 (129537221): DNA damage-inducible transcript 3 protein [K04452]
  RYR1 (129546860): ryanodine receptor 1 isoform X1 [K04961]
  RYR2 (129555843): ryanodine receptor 2 [K04962]
  RYR3 (129562454): ryanodine receptor 3 isoform X1 [K04963]
  ITPR1 (129548039): inositol 1,4,5-trisphosphate receptor type 1 [K04958]
  ITPR2 (129536224): inositol 1,4,5-trisphosphate receptor type 2 isoform X1 [K04959]
  ITPR3 (129543844): inositol 1,4,5-trisphosphate receptor type 3 isoform X1 [K04960]
  PPP3CC (129556888): serine/threonine-protein phosphatase 2B catalytic subunit gamma isoform isoform X1 [K04348; EC 3.1.3.16]
  PPP3CA (129562133): protein phosphatase 3 catalytic subunit alpha isoform X1 [K04348; EC 3.1.3.16]
  PPP3CB (129555711): serine/threonine-protein phosphatase 2B catalytic subunit beta isoform isoform X1 [K04348; EC 3.1.3.16]
  PPP3R1 (129539040): calcineurin subunit B type 1 [K06268]
  BAD (129548816): bcl2-associated agonist of cell death [K02158]
  VDAC1 (129558217): voltage-dependent anion-selective channel protein 1 [K05862]
  VDAC2 (129555687): voltage-dependent anion-selective channel protein 2 [K15040]
  VDAC3 (129549434): voltage-dependent anion-selective channel protein 3 [K15041]
  129560157: voltage-dependent anion channel protein 3 [K15041]
  129562882: voltage-dependent anion channel protein 3 [K15041]
  SLC25A31 (129542617): ADP/ATP translocase 4 [K05863]
  SLC25A4 (129549309): ADP/ATP translocase 1 [K05863]
  SLC25A6 (129564629): ADP/ATP translocase 3 [K05863]
  SLC25A5 (129535024): ADP/ATP translocase 2 [K05863]
  PPIF (129555671): peptidyl-prolyl cis-trans isomerase F, mitochondrial [K09565; EC 5.2.1.8]
  APAF1 (129535887): apoptotic protease-activating factor 1 isoform X1 [K02084]
  129536239: cytochrome c [K08738]
  129538389: cytochrome c [K08738]
  CYCS (129552526): cytochrome c [K08738]
  CASP9 (129551377): caspase-9 [K04399; EC 3.4.22.62]
  CASP3 (129549305): caspase-3 [K02187; EC 3.4.22.56]
  MCU (129555725): calcium uniporter protein, mitochondrial isoform X1 [K20858]
  ND1 (7872555): NADH dehydrogenase subunit 1 [K03878; EC 7.1.1.2]
  ND2 (7872543): NADH dehydrogenase subunit 2 [K03879; EC 7.1.1.2]
  ND3 (7872549): NADH dehydrogenase subunit 3 [K03880; EC 7.1.1.2]
  ND4 (7872551): NADH dehydrogenase subunit 4 [K03881; EC 7.1.1.2]
  ND4L (7872550): NADH dehydrogenase subunit 4L [K03882; EC 7.1.1.2]
  ND5 (7872552): NADH dehydrogenase subunit 5 [K03883; EC 7.1.1.2]
  ND6 (7872553): NADH dehydrogenase subunit 6 [K03884; EC 7.1.1.2]
  NDUFV1 (129548685): NADH dehydrogenase [ubiquinone] flavoprotein 1, mitochondrial [K03942; EC 7.1.1.2]
  NDUFV2 (129549785): NADH dehydrogenase [ubiquinone] flavoprotein 2, mitochondrial [K03943; EC 7.1.1.2]
  NDUFV3 (129548146): NADH dehydrogenase [ubiquinone] flavoprotein 3, mitochondrial isoform X1 [K03944]
  NDUFA2 (129559361): NADH dehydrogenase [ubiquinone] 1 alpha subcomplex subunit 2 [K03946]
  NDUFA3 (129546048): NADH dehydrogenase [ubiquinone] 1 alpha subcomplex subunit 3 isoform X1 [K03947]
  COXFA4L2 (129536721): NADH dehydrogenase [ubiquinone] 1 alpha subcomplex subunit 4-like 2 [K03948]
  129536909: cytochrome c oxidase subunit NDUFA4-like [K03948]
  COXFA4 (129552258): cytochrome c oxidase subunit NDUFA4 [K03948]
  129557319: NADH dehydrogenase [ubiquinone] 1 alpha subcomplex subunit 5-like [K03949]
  NDUFA5 (129552607): NADH dehydrogenase [ubiquinone] 1 alpha subcomplex subunit 5 [K03949]
  NDUFA6 (129536257): NADH dehydrogenase [ubiquinone] 1 alpha subcomplex subunit 6 [K03950]
  NDUFA7 (129558629): NADH dehydrogenase [ubiquinone] 1 alpha subcomplex subunit 7 [K03951]
  NDUFA8 (129539677): NADH dehydrogenase [ubiquinone] 1 alpha subcomplex subunit 8 [K03952]
  NDUFA9 (129536388): NADH dehydrogenase [ubiquinone] 1 alpha subcomplex subunit 9, mitochondrial isoform X1 [K03953]
  NDUFA10 (129540843): NADH dehydrogenase [ubiquinone] 1 alpha subcomplex subunit 10, mitochondrial [K03954]
  NDUFAB1 (129545460): acyl carrier protein, mitochondrial [K03955]
  NDUFA11 (129559417): NADH dehydrogenase [ubiquinone] 1 alpha subcomplex subunit 11 [K03956]
  NDUFA12 (129536626): NADH dehydrogenase [ubiquinone] 1 alpha subcomplex subunit 12 [K11352]
  NDUFA13 (129559529): NADH dehydrogenase [ubiquinone] 1 alpha subcomplex subunit 13 [K11353]
  NDUFB2 (129552713): NADH dehydrogenase [ubiquinone] 1 beta subcomplex subunit 2, mitochondrial [K03958]
  NDUFB3 (129538372): NADH dehydrogenase [ubiquinone] 1 beta subcomplex subunit 3 [K03959]
  NDUFB4 (129562206): NADH dehydrogenase [ubiquinone] 1 beta subcomplex subunit 4 [K03960]
  NDUFB6 (129557517): NADH dehydrogenase [ubiquinone] 1 beta subcomplex subunit 6 [K03962]
  NDUFB7 (129558310): NADH dehydrogenase [ubiquinone] 1 beta subcomplex subunit 7 [K03963]
  129563161: NADH dehydrogenase [ubiquinone] 1 beta subcomplex subunit 8, mitochondrial-like [K03964]
  129563333: NADH dehydrogenase [ubiquinone] 1 beta subcomplex subunit 8, mitochondrial-like [K03964]
  129538417: NADH dehydrogenase [ubiquinone] 1 beta subcomplex subunit 8, mitochondrial-like [K03964]
  NDUFB8 (129555441): NADH dehydrogenase [ubiquinone] 1 beta subcomplex subunit 8, mitochondrial [K03964]
  NDUFB9 (129539436): LOW QUALITY PROTEIN: NADH dehydrogenase [ubiquinone] 1 beta subcomplex subunit 9 [K03965]
  NDUFB10 (129545250): NADH dehydrogenase [ubiquinone] 1 beta subcomplex subunit 10 [K03966]
  NDUFB11 (129564391): NADH dehydrogenase [ubiquinone] 1 beta subcomplex subunit 11, mitochondrial [K11351]
  NDUFS1 (129537781): NADH-ubiquinone oxidoreductase 75 kDa subunit, mitochondrial [K03934; EC 7.1.1.2]
  NDUFS2 (129541195): NADH dehydrogenase [ubiquinone] iron-sulfur protein 2, mitochondrial [K03935; EC 7.1.1.2]
  NDUFS3 (129554830): NADH dehydrogenase [ubiquinone] iron-sulfur protein 3, mitochondrial [K03936; EC 7.1.1.2]
  NDUFS4 (129553266): NADH dehydrogenase [ubiquinone] iron-sulfur protein 4, mitochondrial [K03937]
  NDUFS5 (129541431): NADH dehydrogenase [ubiquinone] iron-sulfur protein 5 [K03938]
  NDUFS6 (129553392): NADH dehydrogenase [ubiquinone] iron-sulfur protein 6, mitochondrial [K03939]
  NDUFS7 (129558789): NADH dehydrogenase [ubiquinone] iron-sulfur protein 7, mitochondrial isoform X1 [K03940; EC 7.1.1.2]
  NDUFS8 (129548680): NADH dehydrogenase [ubiquinone] iron-sulfur protein 8, mitochondrial isoform X1 [K03941; EC 7.1.1.2]
  NDUFC1 (129542435): NADH dehydrogenase [ubiquinone] 1 subunit C1, mitochondrial [K03967]
  NDUFC2 (129549039): NADH dehydrogenase [ubiquinone] 1 subunit C2 [K03968]
  SDHA (129553417): succinate dehydrogenase [ubiquinone] flavoprotein subunit, mitochondrial [K00234; EC 1.3.5.1]
  SDHB (129537568): succinate dehydrogenase [ubiquinone] iron-sulfur subunit, mitochondrial [K00235; EC 1.3.5.1]
  SDHC (129540820): succinate dehydrogenase cytochrome b560 subunit, mitochondrial [K00236]
  129551518: succinate dehydrogenase [ubiquinone] cytochrome b small subunit, mitochondrial-like [K00237]
  SDHD (129554330): succinate dehydrogenase [ubiquinone] cytochrome b small subunit, mitochondrial [K00237]
  UQCRFS1 (129547289): cytochrome b-c1 complex subunit Rieske, mitochondrial [K00411; EC 7.1.1.8]
  CYTB (7872554): cytochrome b [K00412]
  CYC1 (129560239): cytochrome c1, heme protein, mitochondrial [K00413]
  UQCRC1 (129547809): cytochrome b-c1 complex subunit 1, mitochondrial [K00414]
  UQCRC2 (129545439): cytochrome b-c1 complex subunit 2, mitochondrial [K00415]
  UQCRH (129541300): cytochrome b-c1 complex subunit 6, mitochondrial [K00416]
  129538687: cytochrome b-c1 complex subunit 7-like [K00417]
  UQCRB (129559837): cytochrome b-c1 complex subunit 7 [K00417]
  129538008: cytochrome b-c1 complex subunit 8-like [K00418]
  UQCRQ (129559505): cytochrome b-c1 complex subunit 8 [K00418]
  COX3 (7872548): cytochrome c oxidase subunit III [K02262]
  COX1 (7872544): cytochrome c oxidase subunit I [K02256; EC 7.1.1.9]
  COX2 (7872545): cytochrome c oxidase subunit II [K02261]
  COX4I1 (129547198): cytochrome c oxidase subunit 4 isoform 1, mitochondrial [K02263]
  COX4I2 (129562077): cytochrome c oxidase subunit 4 isoform 2, mitochondrial [K02263]
  COX5A (129550450): cytochrome c oxidase subunit 5A, mitochondrial [K02264]
  129539072: cytochrome c oxidase subunit 5A, mitochondrial-like [K02264]
  COX5B (129539786): cytochrome c oxidase subunit 5B, mitochondrial [K02265]
  COX6A2 (129545568): cytochrome c oxidase subunit 6A2, mitochondrial [K02266]
  COX6A1 (129542288): cytochrome c oxidase subunit 6A1, mitochondrial [K02266]
  COX6B2 (129546050): cytochrome c oxidase subunit 6B2 [K02267]
  COX6B1 (129546145): cytochrome c oxidase subunit 6B1 [K02267]
  129539783: cytochrome c oxidase subunit 6B1-like [K02267]
  COX6C (129559906): cytochrome c oxidase subunit 6C [K02268]
  129537105: cytochrome c oxidase subunit 7A-related protein, mitochondrial [K02270]
  COX7A1 (129546136): cytochrome c oxidase subunit 7A1, mitochondrial [K02270]
  COX7A2 (129560985): cytochrome c oxidase subunit 7A2, mitochondrial [K02270]
  COX7B (129534867): cytochrome c oxidase subunit 7B, mitochondrial [K02271]
  COX8C (129550158): cytochrome c oxidase subunit 8C, mitochondrial [K02273]
  ATP5F1A (129549821): ATP synthase subunit alpha, mitochondrial [K02132]
  ATP5F1B (129535664): ATP synthase subunit beta, mitochondrial [K02133; EC 7.1.2.2]
  129549267: LOW QUALITY PROTEIN: ATP synthase subunit beta, mitochondrial-like [K02133; EC 7.1.2.2]
  ATP5F1C (129556910): ATP synthase subunit gamma, mitochondrial isoform X1 [K02136]
  ATP5F1D (129558473): ATP synthase subunit delta, mitochondrial [K02134]
  ATP6 (7872547): ATP synthase F0 subunit 6 [K02126]
  129536251: LOW QUALITY PROTEIN: ATP synthase F(0) complex subunit B1, mitochondrial-like [K02127]
  ATP5PB (129541042): ATP synthase F(0) complex subunit B1, mitochondrial [K02127]
  ATP5MC2 (129536222): ATP synthase F(0) complex subunit C2, mitochondrial [K02128]
  ATP5MC1 (129544287): ATP synthase F(0) complex subunit C1, mitochondrial [K02128]
  ATP5MC3 (129538226): ATP synthase F(0) complex subunit C3, mitochondrial [K02128]
  ATP5PD (129544741): ATP synthase subunit d, mitochondrial [K02138]
  129545120: ATP synthase subunit d, mitochondrial-like [K02138]
  129548151: ATP synthase subunit d, mitochondrial-like [K02138]
  ATP5PO (129552488): ATP synthase subunit O, mitochondrial [K02137]
  ATP8 (7872546): ATP synthase F0 subunit 8 [K02125]
  PSMA6 (129550517): proteasome subunit alpha type-6 [K02730; EC 3.4.25.1]
  PSMA2 (129552575): proteasome subunit alpha type-2 [K02726; EC 3.4.25.1]
  PSMA4 (129550408): proteasome subunit alpha type-4 [K02728; EC 3.4.25.1]
  PSMA8 (129549718): proteasome subunit alpha-type 8 [K02731; EC 3.4.25.1]
  PSMA7 (129561363): proteasome subunit alpha type-7 [K02731; EC 3.4.25.1]
  PSMA5 (129541114): proteasome subunit alpha type-5 [K02729; EC 3.4.25.1]
  PSMA1 (129554486): proteasome subunit alpha type-1 [K02725; EC 3.4.25.1]
  PSMA3 (129562420): proteasome subunit alpha type-3 isoform X1 [K02727; EC 3.4.25.1]
  129562506: proteasome subunit alpha type-3-like [K02727; EC 3.4.25.1]
  PSMB6 (129537072): proteasome subunit beta type-6 [K02738; EC 3.4.25.1]
  PSMB7 (129539899): proteasome subunit beta type-7 [K02739; EC 3.4.25.1]
  PSMB3 (129544336): proteasome subunit beta type-3 [K02735; EC 3.4.25.1]
  PSMB2 (129540914): proteasome subunit beta type-2 [K02734; EC 3.4.25.1]
  PSMB5 (129562452): proteasome subunit beta type-5 [K02737; EC 3.4.25.1]
  PSMB1 (129560868): proteasome subunit beta type-1 [K02732; EC 3.4.25.1]
  PSMB4 (129540647): proteasome subunit beta type-4 [K02736; EC 3.4.25.1]
  PSMC2 (129552369): 26S proteasome regulatory subunit 7 [K03061]
  PSMC1 (129562511): 26S proteasome regulatory subunit 4 [K03062]
  PSMC4 (129546821): 26S proteasome regulatory subunit 6B [K03063]
  PSMC6 (129562650): 26S proteasome regulatory subunit 10B [K03064]
  PSMC3 (129554823): 26S proteasome regulatory subunit 6A [K03065]
  PSMC5 (129544542): 26S proteasome regulatory subunit 8 isoform X1 [K03066]
  PSMD2 (129545229): 26S proteasome non-ATPase regulatory subunit 2 [K03028]
  PSMD1 (129538585): 26S proteasome non-ATPase regulatory subunit 1 [K03032]
  PSMD3 (129544367): 26S proteasome non-ATPase regulatory subunit 3 [K03033]
  PSMD9 (129542628): 26S proteasome non-ATPase regulatory subunit 9 [K06693]
  PSMD12 (129544562): 26S proteasome non-ATPase regulatory subunit 12 [K03035]
  PSMD11 (129540095): 26S proteasome non-ATPase regulatory subunit 11 [K03036]
  PSMD6 (129547987): 26S proteasome non-ATPase regulatory subunit 6 [K03037]
  PSMD7 (129546950): 26S proteasome non-ATPase regulatory subunit 7 [K03038]
  PSMD13 (129548583): 26S proteasome non-ATPase regulatory subunit 13 [K03039]
  129549582: 26S proteasome regulatory subunit N10 [K03029]
  129548374: 26S proteasome regulatory subunit N10 [K03029]
  PSMD14 (129537555): 26S proteasome non-ATPase regulatory subunit 14 [K03030]
  PSMD8 (129546868): 26S proteasome non-ATPase regulatory subunit 8 [K03031]
  ADRM1 (129561284): proteasomal ubiquitin receptor ADRM1 isoform X1 [K06691]
  C5 (129557216): complement C5 [K03994]
  C6 (129553056): complement component C6 [K03995]
  C7 (129553094): complement component C7 [K03996]
  C8A (129541700): complement component C8 alpha chain [K03997]
  C8B (129541518): complement component C8 beta chain [K03998]
  C8G (129539174): complement component C8 gamma chain [K03999]
  C9 (129553303): complement component C9 [K04000]
  C1QA (129537823): complement C1q subcomponent subunit A [K03986]
  C1QB (129538397): complement C1q subcomponent subunit B [K03987]
  C1QC (129538391): complement C1q subcomponent subunit C [K03988]
  129543099: heat shock 70 kDa protein 1-like [K03283]
  129543100: heat shock 70 kDa protein 1B [K03283]
  129556947: heat shock cognate 71 kDa protein-like [K03283]
  HSPA6 (129540977): heat shock 70 kDa protein 6 [K03283]
  HSPA8 (129554454): heat shock cognate 71 kDa protein [K03283]
  NOTCH1 (129539195): neurogenic locus notch homolog protein 1 [K02599]
  CAV1 (129552427): caveolin-1 isoform X1 [K06278]
  CAV2 (129552428): caveolin-2 [K12958]
  CAV3 (129548045): caveolin-3 [K12959]
  PIK3CD (129551508): phosphatidylinositol 4,5-bisphosphate 3-kinase catalytic subunit delta isoform isoform X1 [K00922; EC 2.7.1.153]
  PIK3CB (129547146): phosphatidylinositol 4,5-bisphosphate 3-kinase catalytic subunit beta isoform isoform X1 [K00922; EC 2.7.1.153]
  PIK3R2 (129559156): phosphatidylinositol 3-kinase regulatory subunit beta [K02649]
  PIK3R1 (129553207): phosphatidylinositol 3-kinase regulatory subunit alpha [K02649]
  PIK3R3 (129540801): phosphatidylinositol 3-kinase regulatory subunit gamma isoform X1 [K02649]
  PRKCD (129547928): protein kinase C delta type [K06068; EC 2.7.11.13]
  CYBB (129564517): cytochrome b-245 heavy chain [K21421; EC 1.-.-.-]
  CYBA (129547179): cytochrome b-245 light chain [K08009]
  NCF4 (129536900): neutrophil cytosol factor 4 [K08012]
  NCF1 (129545605): neutrophil cytosol factor 1 isoform X1 [K08011]
  NCF2 (129551303): neutrophil cytosol factor 2 isoform X1 [K08010]
  RAC1 (129545763): ras-related C3 botulinum toxin substrate 1 isoform X1 [K04392]
  129539810: ras-related C3 botulinum toxin substrate 1-like [K04392]
  129554914: ras-related C3 botulinum toxin substrate 1-like [K04392]
  RAC2 (129536787): ras-related C3 botulinum toxin substrate 2 [K07860]
  MAPK12 (129537071): mitogen-activated protein kinase 12 isoform X1 [K04441; EC 2.7.11.24]
  MAPK11 (129537073): mitogen-activated protein kinase 11 isoform X1 [K04441; EC 2.7.11.24]
  MAPK13 (129543604): mitogen-activated protein kinase 13 [K04441; EC 2.7.11.24]
  MAPK14 (129543888): mitogen-activated protein kinase 14 isoform X1 [K04441; EC 2.7.11.24]
  129545108: mitogen-activated protein kinase 14-like [K04441; EC 2.7.11.24]
  MAPK9 (129559467): mitogen-activated protein kinase 9 isoform X1 [K04440; EC 2.7.11.24]
  MAPK10 (129561625): mitogen-activated protein kinase 10 [K04440; EC 2.7.11.24]
  MAPK8 (129555633): mitogen-activated protein kinase 8 isoform X1 [K04440; EC 2.7.11.24]
  MAPK1 (129542485): mitogen-activated protein kinase 1 [K04371; EC 2.7.11.24]
  MAPK3 (129545501): mitogen-activated protein kinase 3 [K04371; EC 2.7.11.24]
  CREB1 (129538457): cyclic AMP-responsive element-binding protein 1 isoform X1 [K05870]
  ATF2 (129537505): cyclic AMP-dependent transcription factor ATF-2 isoform X1 [K04450]
  CREB3 (129556793): cyclic AMP-responsive element-binding protein 3 isoform X1 [K09048]
  CREB3L3 (129559023): cyclic AMP-responsive element-binding protein 3-like protein 3 [K09048]
  CREB3L2 (129552685): cyclic AMP-responsive element-binding protein 3-like protein 2 isoform X1 [K09048]
  CREB3L4 (129540564): cyclic AMP-responsive element-binding protein 3-like protein 4 isoform X1 [K09048]
  CREB3L1 (129554794): cyclic AMP-responsive element-binding protein 3-like protein 1 isoform X1 [K09048]
  CREB5 (129552502): cyclic AMP-responsive element-binding protein 5 isoform X1 [K09047]
  ATF6B (129543841): cyclic AMP-dependent transcription factor ATF-6 beta [K09049]
  EGR1 (129559101): early growth response protein 1 [K09203]
  CCL5 (129536712): C-C motif chemokine 5 [K12499]
  IL1A (129539790): interleukin-1 alpha [K04383]
  IL1B (129539906): interleukin-1 beta [K04519]
  TNF (129543262): tumor necrosis factor isoform X1 [K03156]
  GSK3B (129561928): glycogen synthase kinase-3 beta isoform X1 [K03083; EC 2.7.11.26]
  CSNK2A2 (129547060): casein kinase II subunit alpha' [K03097; EC 2.7.11.1]
  CSNK2A1 (129561950): casein kinase II subunit alpha [K03097; EC 2.7.11.1]
  CSNK2B (129543628): casein kinase II subunit beta [K03115]
  KIF5A (129535944): kinesin heavy chain [K10396; EC 5.6.1.3]
  KIF5B (129558468): kinesin-1 heavy chain isoform X1 [K10396; EC 5.6.1.3]
  KIF5C (129538351): kinesin heavy chain [K10396; EC 5.6.1.3]
  KLC4 (129543512): kinesin light chain 4 [K10407]
  KLC1 (129550693): kinesin light chain 1 isoform X1 [K10407]
  KLC3 (129546675): kinesin light chain 3 [K10407]
  KLC2 (129548736): kinesin light chain 2 isoform X1 [K10407]
  TUBA8 (129536409): tubulin alpha-8 chain [K07374]
  129536741: LOW QUALITY PROTEIN: tubulin alpha-1B chain-like [K07374]
  129536760: tubulin alpha-1A chain isoform X1 [K07374]
  129536761: tubulin alpha-1C chain isoform X1 [K07374]
  129536762: tubulin alpha-1C chain-like isoform X1 [K07374]
  129537982: tubulin alpha-4A chain [K07374]
  129538092: tubulin alpha-1D chain isoform X1 [K07374]
  TUBAL3 (129554739): tubulin alpha chain-like 3 [K07374]
  129543045: tubulin beta-4B chain-like [K07375]
  TUBB (129543147): tubulin beta chain [K07375]
  129543421: tubulin beta-2B chain [K07375]
  TUBB6 (129549800): tubulin beta-6 chain [K07375]
  TUBB2A (129543715): tubulin beta-2A chain [K07375]
  129558972: tubulin beta chain-like [K07375]
  TUBB4A (129559232): tubulin beta-4A chain [K07375]
  TUBB4B (129539645): tubulin beta-4B chain [K07375]
  TUBB1 (129561483): tubulin beta-1 chain [K07375]
  TUBB3 (129547355): uncharacterized protein LOC129547355 [K07375]

## Compounds on the reference map, across all species
Hydrogen peroxide; Calcium cation; 3',5'-Cyclic AMP; Superoxide; Corticosterone

This pathway is Prion disease - Moschus berezovskii (Chinese forest musk deer).
KEGG pathway mbez05020
Class: Human Diseases > Neurodegenerative disease

Prion diseases, also termed transmissible spongiform encephalopathies (TSEs), are a group of fatal neurodegenerative diseases that affect humans and a number of other animal species. The etiology of these diseases is thought to be associated with the conversion of a normal protein, PrPC, into an infectious, pathogenic form, PrPSc. The conversion is induced by prion infections (for example, variant Creutzfeldt-Jakob disease (vCJD), iatrogenic CJD, Kuru), mutations (familial CJD, Gerstmann-Straussler-Scheinker syndrome, fatal familial insomnia (FFI)) or unknown factors (sporadic CJD (sCJD)), and is thought to occur after PrPC has reached the plasma membrane or is re-internalized for degradation. The PrPSc form shows greater protease resistance than PrPC and accumulates in affected individuals, often in the form of extracellular plaques. Pathways that may lead to neuronal death comprise oxidative stress, regulated activation of complement, ubiquitin-proteasome and endosomal-lysosomal systems, synaptic alterations and dendritic atrophy, corticosteroid response, and endoplasmic reticulum stress. In addition, the conformational transition could lead to the lost of a beneficial activity of the natively folded protein, PrPC.

## Related pathways
  Oxidative phosphorylation; Proteasome; Calcium signaling pathway; Autophagy - animal; Protein processing in endoplasmic reticulum; Lysosome; Endocytosis; Apoptosis; Notch signaling pathway; Complement and coagulation cascades; TNF signaling pathway
